Organism: Carica papaya
Source: MapMan bin assignment (PLAZA 5.0)

Genes assigned to this bin (1):
- Cpa.g.sc18.90

MapMan bin: RNA processing > pre-mRNA splicing > spliceosome assembly and disassembly > Intron-Lariat Spliceosome (ILS) complex > helicase component Prp43
Identifier: 16.2.7.3.3
Parent bin: RNA processing > pre-mRNA splicing > spliceosome assembly and disassembly > Intron-Lariat Spliceosome (ILS) complex
